# Protein translocation > chloroplast > inner envelope TIC translocation system > co-chaperone (Tic40)

Organism: Brachypodium distachyon
Source: MapMan bin assignment (PLAZA 5.0)

Genes assigned to this bin (1):
- LOC100844034 (protein TIC 40, chloroplastic)

Identifier: 23.1.3.3
Parent bin: Protein translocation > chloroplast > inner envelope TIC translocation system
